Clusters of the STRING functional association network
Organism: Ovis aries

Mixed, incl. Histone methyltransferase binding, and Collagen biosynthetic process: W5NS28_SHEEP, W5NVF2_SHEEP, LRRC20, FNBP4, LCOR-2, W5PTM3_SHEEP, RCN3, NOSIP, PRRG2, LCOR, SLITRK6
Mixed, incl. Histone methyltransferase binding, and Leucine Rich Repeat: W5NS28_SHEEP, LRRC20, FNBP4, LCOR-2, LCOR, SLITRK6
NOSIP mediated eNOS trafficking, and Collagen biosynthetic process: W5NVF2_SHEEP, W5PTM3_SHEEP, RCN3, NOSIP, PRRG2
Mostly uncharacterized, incl. CUE domain, and NudC family: W5NPR8_SHEEP, PYURF, PCDHGC3, LRRC34, CSPP1, MYNN, CUEDC2, MFSD13A, EFCAB10, SURF2, NAGPA, PREPL, ARHGEF17, FAM92A, TRIQK, THSD1, PRDM2, CFAP206, EVA1C, SCRT1, XKR4, TMEM68, ZMIZ2, PLAG1, CHCHD7, LOC101116323, IMPAD1, NUDCD3, NSMAF, ANKAR, STPG2, PRRG4, C16orf78, TCP11L1, DENND2D, CHI3L2, LOC101114067, TMEM37, FAM110B
Mostly uncharacterized, incl. NudC family, and Protein pitchfork: W5NPR8_SHEEP, PYURF, CSPP1, MFSD13A, NAGPA, ARHGEF17, FAM92A, PRDM2, EVA1C, XKR4, TMEM68, ZMIZ2, PLAG1, CHCHD7, IMPAD1, NUDCD3, NSMAF, ANKAR, DENND2D, CHI3L2, LOC101114067, TMEM37, FAM110B
Mostly uncharacterized, incl. NudC family, and Transmembrane protein 180: MFSD13A, NAGPA, FAM92A, XKR4, TMEM68, ZMIZ2, PLAG1, CHCHD7, IMPAD1, NUDCD3, NSMAF, FAM110B
Mixed, incl. Transmembrane protein 180, and Centrosome-associated C terminus: MFSD13A, XKR4, TMEM68, ZMIZ2, NSMAF, FAM110B
Mixed, incl. Protein pitchfork, and Protein of unknown function DUF2362: W5NPR8_SHEEP, PYURF, CSPP1, ARHGEF17, PRDM2, EVA1C, DENND2D, CHI3L2, LOC101114067, TMEM37
Mixed, incl. Trm112-like, and EVA1 domain: PYURF, ARHGEF17, PRDM2, EVA1C, TMEM37
U4/U6 x U5 tri-snRNP complex: SART1, SNRNP40, PRPF31, TXNL4B, PRPF4, PRPF6, EFTUD2, PRPF8, SNRNP200, DDX23, PPIH, PRPF3
Mostly uncharacterized, incl. CUE domain, and Peptidase S9A, N-terminal domain: PCDHGC3, LRRC34, MYNN, CUEDC2, EFCAB10, SURF2, PREPL, TRIQK, THSD1, CFAP206, STPG2, C16orf78
Mixed, incl. Radial spoke, and Sperm-tail PG-rich repeat: EFCAB10, TRIQK, THSD1, CFAP206, STPG2, C16orf78
Mixed, incl. CUE domain, and Peptidase S9A, N-terminal domain: PCDHGC3, LRRC34, MYNN, CUEDC2, SURF2, PREPL
Mostly uncharacterized, incl. RhoGEF domain, and Rhophilin-1/2: RHPN1, TINAGL1, W5NUA1_SHEEP, SH3RF2, DIRAS2, ZNF582, MYCT1, NXPH3, TMEM80, ZNF483, W5PFG0_SHEEP, NPNT, TMEM213, ZNF791, W5Q2I6_SHEEP, LOC101109797, PRSS16, NCDN, ARHGEF40
Mixed, incl. RhoGEF domain, and Small GTPase, Ras-type: DIRAS2, W5PFG0_SHEEP, TMEM213, W5Q2I6_SHEEP, LOC101109797, ARHGEF40
U5 snRNA binding, and Sec63 domain: SNRNP40, EFTUD2, PRPF8, SNRNP200, DDX23
Mixed, incl. Peptidase S28, and Neurexophilin: TINAGL1, MYCT1, NXPH3, PRSS16, NCDN
Mixed, incl. Protein palmitoylation, and Thiolester hydrolase activity: ACOT4, RBBP9, W5NR39_SHEEP, PPT2, CTXN2, ZC2HC1B, W5NW42_SHEEP, ZDHHC22, GOLGA7, ZDHHC4, SCAMP2, W5NYG4_SHEEP, FAM163B, SCCPDH, SCAMP3, W5P265_SHEEP, CRELD1, ZDHHC24, MXRA7, TTC39C, FBXW12, TBKBP1, ZDHHC13, TMX4, ZDHHC2, ZDHHC12, ZDHHC5, ZDHHC16, TMX2, ZDHHC7, TRMO, TPBGL, LYPLAL1, RUFY3, ZDHHC6, TLE1, ACOT7, ABHD17B, ABHD17A, RNF145, ZDHHC9, ABHD17C, RCN1, ACOT9, C12orf45, CKAP4, DIP2B, RIOX2, PALMD, PGP, TANGO2, NDST4, ABHD10, B4GALT4, CITED4, TMX1, THEM5, THEM4
Mixed, incl. Protein palmitoylation, and Palmitoyl hydrolase activity: RBBP9, PPT2, CTXN2, ZC2HC1B, ZDHHC22, GOLGA7, ZDHHC4, SCAMP2, FAM163B, SCCPDH, SCAMP3, W5P265_SHEEP, CRELD1, ZDHHC24, MXRA7, ZDHHC13, TMX4, ZDHHC2, ZDHHC12, ZDHHC5, ZDHHC16, TMX2, ZDHHC7, TRMO, TPBGL, LYPLAL1, RUFY3, ZDHHC6, ABHD17B, ABHD17A, ZDHHC9, ABHD17C, RCN1, CKAP4, DIP2B, RIOX2, PGP, TANGO2, NDST4, ABHD10, B4GALT4, TMX1
Mixed, incl. DHHC palmitoyltransferase, and Palmitoyl hydrolase activity: RBBP9, PPT2, CTXN2, ZC2HC1B, ZDHHC22, ZDHHC4, SCAMP2, FAM163B, SCCPDH, SCAMP3, CRELD1, ZDHHC24, ZDHHC13, TMX4, ZDHHC2, ZDHHC12, ZDHHC5, ZDHHC16, TMX2, ZDHHC7, TPBGL, LYPLAL1, RUFY3, ZDHHC6, ABHD17B, ABHD17A, ABHD17C, RCN1, CKAP4, DIP2B, RIOX2, PGP, ABHD10, B4GALT4, TMX1
Mixed, incl. DHHC palmitoyltransferase, and Palmitoyl hydrolase activity: RBBP9, PPT2, ZDHHC4, SCAMP2, SCCPDH, SCAMP3, ZDHHC24, ZDHHC13, TMX4, ZDHHC2, ZDHHC5, ZDHHC16, TMX2, ZDHHC7, LYPLAL1, ZDHHC6, ABHD17B, ABHD17A, ABHD17C, RCN1, CKAP4, DIP2B, RIOX2, PGP, ABHD10, B4GALT4, TMX1
Mixed, incl. Palmitoyl hydrolase activity, and DHHC palmitoyltransferase: RBBP9, PPT2, ZDHHC4, SCAMP2, SCCPDH, SCAMP3, ZDHHC24, ZDHHC13, TMX4, ZDHHC2, ZDHHC5, TMX2, ZDHHC7, LYPLAL1, ZDHHC6, ABHD17B, ABHD17A, ABHD17C, RCN1, CKAP4, ABHD10, TMX1
Protein depalmitoylation, and DHHC palmitoyltransferase: RBBP9, PPT2, ZDHHC4, ZDHHC24, ZDHHC13, ZDHHC5, ZDHHC7, LYPLAL1, ZDHHC6, ABHD17B, ABHD17A, ABHD17C, ABHD10
DHHC palmitoyltransferase, and Palmitoyl protein thioesterase: PPT2, ZDHHC4, ZDHHC24, ZDHHC13, ZDHHC5, ZDHHC7
Protein depalmitoylation: RBBP9, LYPLAL1, ABHD17B, ABHD17A, ABHD17C, ABHD10
Mixed, incl. SCAMP family, and Saccharopine dehydrogenase-like, C-terminal: SCAMP2, SCCPDH, SCAMP3, TMX4, ZDHHC2, CKAP4
Mixed, incl. JmjC domain-containing, and glycerol-3-phosphatase activity: ZDHHC16, DIP2B, RIOX2, PGP, B4GALT4
Mixed, incl. Palmitoyltransferase complex, and Golgi 4-transmembrane spanning transporter: GOLGA7, W5P265_SHEEP, MXRA7, TRMO, ZDHHC9, TANGO2, NDST4
Mixed, incl. HotDog domain superfamily, and Acyl-CoA thioesterase, long chain: ACOT4, W5NR39_SHEEP, W5NW42_SHEEP, W5NYG4_SHEEP, TTC39C, FBXW12, TBKBP1, TLE1, ACOT7, RNF145, ACOT9, C12orf45, PALMD, CITED4, THEM5, THEM4
Thioesterase superfamily, and Acyl-CoA thioesterase, long chain: ACOT4, W5NW42_SHEEP, ACOT7, THEM5, THEM4
Mixed, incl. TRC8 N-terminal domain, and Cohesin loading factor: TTC39C, TLE1, RNF145, C12orf45, PALMD, CITED4
Mixed, incl. Acylglycerol lipase activity, and Cannabinoid signaling pathway: SMTNL2, ENTPD8, TACC1, PLAAT5, FAAH, LOC101103602, FGF14, CCDC125, RASL10B, MYBPC3, CNR2, CYP2F1, SCPEP1, ABHD12, SORBS2, MTNR1A, ABHD3, GDE1, ABHD11, ABHD6, DAGLA, KRT222, ABHD18, KRT23, NAAA, W5Q5E0_SHEEP, TLCD5, DEPDC7, GPR18, ABHD8, W5Q7Y7_SHEEP, GRIP2, RASL11B, TMEM47, NAPEPLD, W5QCB9_SHEEP, W5QCL7_SHEEP, ABHD1, W5QCV9_SHEEP, ABHD4, GPR55, GPR156, CNR1, ABHD12B, PRKCH
Mixed, incl. Acylglycerol lipase activity, and Cannabinoid signaling pathway: PLAAT5, FAAH, LOC101103602, MYBPC3, CNR2, CYP2F1, ABHD12, MTNR1A, ABHD3, GDE1, ABHD11, ABHD6, DAGLA, KRT222, ABHD18, NAAA, GPR18, ABHD8, W5Q7Y7_SHEEP, NAPEPLD, ABHD1, ABHD4, GPR55, GPR156, CNR1
Mixed, incl. Cannabinoid signaling pathway, and N-acylphosphatidylethanolamine metabolic process: PLAAT5, FAAH, LOC101103602, CNR2, ABHD12, MTNR1A, GDE1, ABHD6, DAGLA, NAAA, GPR18, NAPEPLD, ABHD4, GPR55, GPR156, CNR1
Mixed, incl. N-acylphosphatidylethanolamine metabolic process, and Amidase, conserved site: PLAAT5, FAAH, LOC101103602, ABHD12, GDE1, ABHD6, DAGLA, NAAA, NAPEPLD, ABHD4, GPR55
Amidase, conserved site, and Monoacylglycerol catabolic process: FAAH, LOC101103602, ABHD12, ABHD6, NAPEPLD, GPR55
Cannabinoid receptor family, and Gamma-delta intraepithelial T cell differentiation: CNR2, MTNR1A, GPR18, GPR156, CNR1
Mixed, incl. AB hydrolase 4 family, and Striated muscle myosin thick filament: MYBPC3, ABHD3, ABHD11, KRT222, W5Q7Y7_SHEEP, ABHD1
Mostly uncharacterized, incl. P53-induced protein, and GTP phosphohydrolase activity: SMTNL2, ENTPD8, TACC1, FGF14, CCDC125, RASL10B, SCPEP1, SORBS2, KRT23, W5Q5E0_SHEEP, TLCD5, DEPDC7, GRIP2, RASL11B, TMEM47, ABHD12B, PRKCH
Mostly uncharacterized, incl. P53-induced protein, and GTP phosphohydrolase activity: ENTPD8, TACC1, FGF14, CCDC125, RASL10B, SORBS2, KRT23, TLCD5, DEPDC7, RASL11B, TMEM47, ABHD12B
